Streptomycin biosynthesis - Beggiatoa leptomitoformis
KEGG pathway blep00521
Organism: Beggiatoa leptomitoformis (Prokaryotes > Bacteria > other Gammaproteobacteria > Beggiatoa)
Projected from a reference pathway through KEGG orthologs, so not all of it need apply to this organism.
Class: Metabolism > Biosynthesis of other secondary metabolites

dTDP-L-Rha biosynthesis, Glc-1P => dTDP-L-Rha (module M00793, complete in this genome):
1. D-Glucose 1-phosphate => dTDP-glucose. dTTP + D-Glucose 1-phosphate <=> Diphosphate + dTDP-glucose (R02328, EC 2.7.7.24). Catalysed by glucose-1-phosphate thymidylyltransferase: rfbA (AL038_11815).
2. dTDP-glucose => dTDP-4-oxo-6-deoxy-D-glucose. dTDP-glucose <=> dTDP-4-oxo-6-deoxy-D-glucose + H2O (R06513, EC 4.2.1.46). Catalysed by dTDP-glucose 4,6-dehydratase: rfbB (AL038_11820).
3. dTDP-4-oxo-6-deoxy-D-glucose <=> dTDP-4-dehydro-beta-L-rhamnose (R06514, EC 5.1.3.13). Catalysed by dTDP-4-dehydrorhamnose 3,5-epimerase: rfbC (AL038_11810).
4. dTDP-4-dehydro-beta-L-rhamnose => dTDP-L-rhamnose. dTDP-L-rhamnose + NADP+ <=> dTDP-4-dehydro-beta-L-rhamnose + NADPH + H+ (R02777, EC 1.1.1.133). Catalysed by dTDP-4-dehydrorhamnose reductase: rfbD (AL038_11865).

Further reactions:
- D-Glucose 1-phosphate <=> D-Glucose 6-phosphate (R08639, EC 5.4.2.2). Catalysed by phosphoglucomutase: AL038_09905; phosphomannomutase / phosphoglucomutase: AL038_13675.
- 1D-myo-Inositol 3-phosphate => myo-Inositol. 1D-myo-Inositol 3-phosphate + H2O <=> myo-Inositol + Orthophosphate (R01187, EC 3.1.3.25). Catalysed by myo-inositol-1(or 4)-monophosphatase: AL038_04220.
- D-Glucose => D-Glucose 6-phosphate. ATP + D-Glucose <=> ADP + D-Glucose 6-phosphate (R00299, EC 2.7.1.2). Catalysed by glucokinase: AL038_03135, glk (AL038_08080).

Modules complete in this genome:
- dTDP-L-Rha biosynthesis, Glc-1P => dTDP-L-Rha (M00793)
